Organism: Daphnia hispanica. Proteins placed by automatic annotation (unreviewed entries).

Member: alpha-1,3-mannosyl-glycoprotein 2-beta-N-acetylglucosaminyltransferase (EC 2.4.1.101). Genes: EOG090X06K9 (A0A4Y7M824)
  N(4)-(alpha-D-Man-(1->3)-[alpha-D-Man-(1->3)-[alpha-D-Man-(1->6)]-alpha-D-Man-(1->6)]-beta-D-Man-(1->4)-beta-D-GlcNAc-(1->4)-beta-D-GlcNAc)-L-asparaginyl-[protein] (N-glucan mannose isomer 5A1,2) + UDP-N-acetyl-alpha-D-glucosamine = N(4)-{beta-D-GlcNAc-(1->2)-alpha-D-Man-(1->3)-[alpha-D-Man-(1->3)-[alpha-D-Man-(1->6)]-alpha-D-Man-(1->6)]-beta-D-Man-(1->4)-beta-D-GlcNAc-(1->4)-beta-D-GlcNAc}-L-asparaginyl-[protein] + UDP + H(+) [RHEA:11456]
Member: glycoprotein 6-alpha-L-fucosyltransferase (EC 2.4.1.68). Genes: EOG090X03KK (A0A4Y7M783)
  N(4)-{beta-D-GlcNAc-(1->2)-alpha-D-Man-(1->3)-[beta-D-GlcNAc-(1->2)-alpha-D-Man-(1->6)]-beta-D-Man-(1->4)-beta-D-GlcNAc-(1->4)-beta-D-GlcNAc}-L-asparaginyl-[protein] + GDP-beta-L-fucose = an N(4)-{beta-D-GlcNAc-(1->2)-alpha-D-Man-(1->3)-[beta-D-GlcNAc-(1->2)-alpha-D-Man-(1->6)]-beta-D-Man-(1->4)-beta-D-GlcNAc-(1->4)-[alpha-L-Fuc-(1->6)]-beta-D-GlcNAc}-L-asparaginyl-[protein] + GDP + H(+) [RHEA:12985]
Member: UDP-N-acetylglucosamine--dolichyl-phosphate N-acetylglucosaminephosphotransferase (EC 2.7.8.15). Genes: EOG090X07N9 (A0A4Y7M5L7)
  a di-trans,poly-cis-dolichyl phosphate + UDP-N-acetyl-alpha-D-glucosamine = an N-acetyl-alpha-D-glucosaminyl-diphospho-di-trans,poly-cis-dolichol + UMP [RHEA:13289]
Member: dolichyl-phosphate beta-D-mannosyltransferase (EC 2.4.1.83). Genes: EOG090X0B9X (A0A4Y7M310)
  a di-trans,poly-cis-dolichyl phosphate + GDP-alpha-D-mannose = a di-trans,poly-cis-dolichyl beta-D-mannosyl phosphate + GDP [RHEA:21184]
Member: GDP-Man:Man2GlcNAc2-PP-dolichol alpha-1,6-mannosyltransferase (EC 2.4.1.257); GDP-Man:Man1GlcNAc2-PP-dolichol alpha-1,3-mannosyltransferase (EC 2.4.1.132). Genes: EOG090X069M (A0A4Y7M812)
  an alpha-D-Man-(1->3)-beta-D-Man-(1->4)-beta-D-GlcNAc-(1->4)-alpha-D-GlcNAc-diphospho-di-trans,poly-cis-dolichol + GDP-alpha-D-mannose = an alpha-D-Man-(1->3)-[alpha-D-Man-(1->6)]-beta-D-Man-(1->4)-beta-D-GlcNAc-(1->4)-alpha-D-GlcNAc-diphospho-di-trans,poly-cis-dolichol + GDP + H(+) [RHEA:29519]
  a beta-D-Man-(1->4)-beta-D-GlcNAc-(1->4)-alpha-D-GlcNAc-diphospho-di-trans,poly-cis-dolichol + GDP-alpha-D-mannose = an alpha-D-Man-(1->3)-beta-D-Man-(1->4)-beta-D-GlcNAc-(1->4)-alpha-D-GlcNAc-diphospho-di-trans,poly-cis-dolichol + GDP + H(+) [RHEA:29515]
Member: dolichyl-P-Man:Man7GlcNAc2-PP-dolichol alpha-1,6-mannosyltransferase (EC 2.4.1.260). Genes: EOG090X04MD (A0A4Y7M1W3)
  an alpha-D-Man-(1->2)-alpha-D-Man-(1->2)-alpha-D-Man-(1->3)-[alpha-D-Man-(1->2)-alpha-D-Man-(1->3)-alpha-D-Man-(1->6)]-beta-D-Man-(1->4)-beta-D-GlcNAc-(1->4)-alpha-D-GlcNAc-diphospho-di-trans,poly-cis-dolichol + a di-trans,poly-cis-dolichyl beta-D-mannosyl phosphate = an alpha-D-Man-(1->2)-alpha-D-Man-(1->2)-alpha-D-Man-(1->3)-[alpha-D-Man-(1->2)-alpha-D-Man-(1->3)-[alpha-D-Man-(1->6)]-alpha-D-Man-(1->6)]-beta-D-Man-(1->4)-beta-D-GlcNAc-(1->4)-alpha-D-GlcNAc-diphospho-di-trans,poly-cis-dolichol + a di-trans,poly-cis-dolichyl phosphate + H(+) [RHEA:29535]
Member: peptide-O-fucosyltransferase (EC 2.4.1.221). Genes: EOG090X02RM (A0A4Y7M753)
  L-threonyl-[protein] + GDP-beta-L-fucose = 3-O-(alpha-L-fucosyl)-L-threonyl-[protein] + GDP + H(+) [RHEA:70491]
  L-seryl-[protein] + GDP-beta-L-fucose = 3-O-(alpha-L-fucosyl)-L-seryl-[protein] + GDP + H(+) [RHEA:63644]
Other members. Genes: EOG090X0KAT (A0A4Y7M6F8)

Pathway: protein glycosylation (protein modification) in Daphnia hispanica.
